Organism: Ochrobactrum soli. Proteins placed by automatic annotation (unreviewed entries).

Sub-pathway: D-alanine from L-alanine
Step 1 of 1: alanine racemase (EC 5.1.1.1). Genes: alr (HKX02_15735, A0A849KIX7)
  L-alanine = D-alanine [RHEA:20249]

Pathway: D-alanine biosynthesis (amino-acid biosynthesis) in Ochrobactrum soli.
